A KEGG organism pathway
Organism: Mesocricetus auratus (golden hamster) (Eukaryotes > Animals > Mammals > Rodents)
Genes are placed on KEGG's reference pathway by orthology. The organism may not use every step.

[Reaction sequence 1]
(1) Glycine => 5-Aminolevulinate. Succinyl-CoA + Glycine <=> 5-Aminolevulinate + CoA + CO2 (R00830, EC 2.3.1.37). Catalysed by 5-aminolevulinate synthase: Alas1 (101822757), Alas2 (101838716).
(2) 5-Aminolevulinate => Porphobilinogen. 2 5-Aminolevulinate <=> Porphobilinogen + 2 H2O (R00036, EC 4.2.1.24). Catalysed by porphobilinogen synthase: Alad (101826971).
(3) Porphobilinogen => Hydroxymethylbilane. 4 Porphobilinogen + H2O <=> Hydroxymethylbilane + 4 Ammonia (R00084, EC 2.5.1.61). Catalysed by hydroxymethylbilane synthase: Hmbs (101829601).
(4) Hydroxymethylbilane => Uroporphyrinogen III. Hydroxymethylbilane <=> Uroporphyrinogen III + H2O (R03165, EC 4.2.1.75). Catalysed by uroporphyrinogen-III synthase: Uros (101832238).
(5) Uroporphyrinogen III => Coproporphyrinogen III. Uroporphyrinogen III <=> Coproporphyrinogen III + 4 CO2 (R03197, EC 4.1.1.37). Catalysed by uroporphyrinogen decarboxylase: Urod (101835940).
(6) Coproporphyrinogen III => Protoporphyrinogen IX. Coproporphyrinogen III + Oxygen <=> Protoporphyrinogen IX + 2 CO2 + 2 H2O (R03220, EC 1.3.3.3). Catalysed by coproporphyrinogen III oxidase: Cpox (101840829).
(7) Protoporphyrinogen IX => Protoporphyrin. Protoporphyrinogen IX + 3 Oxygen <=> Protoporphyrin + 3 Hydrogen peroxide (R03222, EC 1.3.3.4). Catalysed by protoporphyrinogen/coproporphyrinogen III oxidase: Ppox (101836423).
(8) Protoporphyrin => Heme. Protoporphyrin + Fe2+ <=> Heme + 2 H+ (R00310, EC 4.98.1.1). Catalysed by protoporphyrin/coproporphyrin ferrochelatase: Fech (101833515).

[Reaction sequence 2 (genes listed for only part of it)]
(1) L-Glutamyl-tRNA(Glu) => (S)-4-Amino-5-oxopentanoate. Reaction R04109. No gene is listed for this step.
(2) (S)-4-Amino-5-oxopentanoate => 5-Aminolevulinate. Reaction R02272. No gene is listed for this step.
(3) 5-Aminolevulinate => Porphobilinogen. Reaction R00036 (Alad), as in step 2 of reaction sequence 1.
(4) Porphobilinogen => Hydroxymethylbilane. Reaction R00084 (Hmbs), as in step 3 of reaction sequence 1.
(5) Hydroxymethylbilane => Uroporphyrinogen III. Reaction R03165 (Uros), as in step 4 of reaction sequence 1.
(6) Uroporphyrinogen III => Coproporphyrinogen III. Reaction R03197 (Urod), as in step 5 of reaction sequence 1.
(7) Coproporphyrinogen III => Coproporphyrin III. Coproporphyrinogen III + 3 Oxygen <=> Coproporphyrin III + 3 Hydrogen peroxide (R04178, EC 1.3.3.15). Catalysed by protoporphyrinogen/coproporphyrinogen III oxidase: Ppox.
(8) Coproporphyrin III => Fe-coproporphyrin III. Fe-coproporphyrin III + 2 H+ <=> Coproporphyrin III + Fe2+ (R11329, EC 4.99.1.9). Catalysed by protoporphyrin/coproporphyrin ferrochelatase: Fech.
(9) Fe-coproporphyrin III => Heme. Reaction R11522. No gene is listed for this step.

[Further reactions]
L-Glutamate => L-Glutamyl-tRNA(Glu). tRNA(Glu) + L-Glutamate + ATP <=> L-Glutamyl-tRNA(Glu) + Diphosphate + AMP (R05578, EC 6.1.1.17). Catalysed by glutamyl-tRNA synthetase: Ears2 (101825524); bifunctional glutamyl/prolyl-tRNA synthetase: Eprs1 (101831698).
Cob(II)yrinate a,c diamide => Adenosyl cobyrinate a,c diamide. 2 ATP + 2 Cob(II)yrinate a,c diamide + [Reduced NADPH---hemoprotein reductase] <=> 2 Triphosphate + 2 Adenosyl cobyrinate a,c diamide + [Oxidized NADPH---hemoprotein reductase] (R12184, EC 2.5.1.17). Catalysed by cob(I)alamin adenosyltransferase: Mmab (101825244).
Cob(I)yrinate a,c diamide => Adenosyl cobyrinate a,c diamide. Cob(I)yrinate a,c diamide + ATP <=> Adenosyl cobyrinate a,c diamide + Triphosphate (R05220, EC 2.5.1.17). Catalysed by cob(I)alamin adenosyltransferase: Mmab.
Uroporphyrinogen I => Coproporphyrinogen I. Uroporphyrinogen I <=> Coproporphyrinogen I + 4 CO2 (R04972, EC 4.1.1.37). Catalysed by uroporphyrinogen decarboxylase: Urod.
Heme <=> Biliverdin + Fe2+. Heme + 3 [Reduced NADPH---hemoprotein reductase] + 3 Oxygen <=> Biliverdin + CO + Fe2+ + 3 [Oxidized NADPH---hemoprotein reductase] + 3 H2O (R00311, EC 1.14.14.18). Catalysed by heme oxygenase 1: Hmox1 (101833770); heme oxygenase 2: Hmox2 (101844419).
Fe2+ => Fe3+. Oxygen + 4 Fe2+ + 4 H+ <=> 4 Fe3+ + 2 H2O (R00078, EC 1.16.3.1). Catalysed by ferritin heavy chain: Fth1 (101822971), 101827610, 121132972, 121135241, 121135244, 121135246, 121135247, 121135253, 121135254, 121135255, 121135257, 121135259, 121143720; ceruloplasmin: Cp (101844412); ferritin light chain: Ftl (101843537), 101844178; hephaestin: Hephl1 (101826051), Heph (101833446); ferritin, mitochondrial: Ftmt (101828443); frataxin: Fxn (101830018).
Biliverdin => Bilirubin. Bilirubin + NAD+ <=> Biliverdin + NADH + H+ (R02391, EC 1.3.1.24). Catalysed by biliverdin reductase: Blvra (101830950); biliverdin reductase / flavin reductase: Blvrb (101844617).
Bilirubin => Bilirubin beta-diglucuronide. 2 UDP-glucuronate + Bilirubin <=> 2 UDP + Bilirubin beta-diglucuronide (R02389, EC 2.4.1.17). Catalysed by glucuronosyltransferase: 101822554, 101822914, 101841486, 101842056, 101842501, 101843034, 101843125, 101843667, 101843930, 101844450, 101844897, 110340534, 121140860, 121140861, 121140865, 121140982, 121142750, 121142751, 121142752.
Bilirubin beta-diglucuronide => D-Urobilinogen. Bilirubin beta-diglucuronide + 2 H2O + 3 Reduced acceptor <=> D-Urobilinogen + 2 D-Glucuronate + 3 Acceptor (R04979, EC 3.2.1.31). Catalysed by beta-glucuronidase: Gusb (101840680).
Biliverdin => Bilirubin. Bilirubin + NADP+ <=> Biliverdin + NADPH + H+ (R02393, EC 1.3.1.24). Catalysed by biliverdin reductase: Blvra; biliverdin reductase / flavin reductase: Blvrb.
Heme => Cytochrome c. Cytochrome c <=> Apocytochrome c + Heme (R02480, EC 4.4.1.17). Catalysed by cytochrome c heme-lyase: 101825201.
Heme => Heme O. Heme + H2O + trans,trans-Farnesyl diphosphate <=> Heme O + Diphosphate (R07411, EC 2.5.1.141). Catalysed by heme o synthase: 101829317.
Heme O => Heme A. Heme O + H2O + 2 Acceptor <=> Heme A + 2 Reduced acceptor (R07412, EC 1.17.99.9). Catalysed by heme a synthase: Cox15 (101839163).
Cob(I)alamin => Cobamide coenzyme. ATP + Cob(I)alamin <=> Triphosphate + Cobamide coenzyme (R01492, EC 2.5.1.17). Catalysed by cob(I)alamin adenosyltransferase: Mmab.
Cobinamide => Adenosyl cobinamide. ATP + Cobinamide <=> Triphosphate + Adenosyl cobinamide (R07268, EC 2.5.1.17). Catalysed by cob(I)alamin adenosyltransferase: Mmab.

Name of this pathway: Porphyrin metabolism - Mesocricetus auratus (golden hamster)
KEGG pathway maua00860
Class: Metabolism > Metabolism of cofactors and vitamins

[Modules complete in this genome]
Heme biosynthesis, animals and fungi, glycine => heme (M00868)
